IMP biosynthesis via salvage pathway in Athelia psychrophila

Class: Purine metabolism. Proteins placed by automatic annotation (unreviewed entries).

Other members. Genes: FIBSPDRAFT_1045883 (A0A166HKB9), FIBSPDRAFT_1053542 (A0A167WTB0)
